Organism: Oryza longistaminata

Inferred computationally, by protein orthology, from the curated rice pathway; names of forms and residue numbers follow that pathway's proteins.

Steps in order:

Step 1. pantoyl lactone+beta-alanine->pantothenate
Inputs: pantoyl lactone + b-Ala
Outputs: PanK
Location: cytosol
Catalyst: KN538745.1_FG006, pantoate-beta-alanine ligase activity (EC 6.3.2.1)
Where:
  pantoyl lactone = (R)-pantolactone
  b-Ala = beta-alanine zwitterion
  PanK = (R)-pantothenate
Leads to: step 2

Step 2. Pantothenate kinase
Inputs: PanK + ATP
Outputs: ADP + PPanK
Location: cytosol
Catalyst: Pantothenate kinase.
Where:
  PPanK = (R)-4'-phosphonatopantothenate(3-)
  Pantothenate kinase. = any of KN539235.1_FG003, KN538773.1_FG042, KN541764.1_FG004, KN540298.1_FG007
Follows, from another pathway: Pantoate--beta-alanine ligase

Participating genes (5): KN538745.1_FG006, KN538773.1_FG042, KN539235.1_FG003, KN540298.1_FG007, KN541764.1_FG004

Pathway: Pantothenate and coenzyme A biosynthesis III
Plant Reactome R-OLO-1119394

Parent pathway: Cofactor biosyntheses